# Glutamatergic synapse - Ornithorhynchus anatinus (platypus)
KEGG pathway oaa04724
Organism: Ornithorhynchus anatinus (platypus) (Eukaryotes > Animals > Mammals > Monotremata)
Derived from the reference map by orthology, which does not show that the pathway is active here.
Class: Organismal Systems > Nervous system

## Interactions and regulation (reference wiring, genes placed by orthology)
GRM7 activates GNAI1 group (GNAI1, GNAI3, GNB1, GNB3, GNB4, GNB5, GNG2, GNG3, GNG5, GNG7, GNG10, GNG14, GNG12, GNG13, GNGT1, 100074566 [GNAO], 100087037 [GNB5]).
GNAI1 group activates KCNJ3.
GNAI1 group inhibits ADCY2 group (ADCY2, ADCY3, ADCY6, ADCY7, ADCY8, ADCY9) and CACNA1A.
ADCY2 group activates 3',5'-Cyclic AMP.
3',5'-Cyclic AMP activates PRKACB/PRKACA/PRKX.
KCNJ3 inhibits CACNA1A.
SHANK3/SHANK2 binds HOMER1/HOMER2.
HOMER1/HOMER2 binds HOMER1/HOMER2.
HOMER1/HOMER2 binds GRM1/GRM5.
GRM1/GRM5 activates GRIN1 group (GRIN1, GRIN2A, GRIN2B, GRIN3A), TRPC1, 100080718 [GNAQ]/100080691 [GNAQ] and GNAS.
GRM1/GRM5 binds HOMER1/HOMER2.
GNAS activates ADCY2 group.
ADCY2 group activates L-Glutamine.
L-Glutamine activates PRKACB/PRKACA/PRKX.
100080718 [GNAQ]/100080691 [GNAQ] activates PLCB1.
PLCB1 activates D-myo-Inositol 1,4,5-trisphosphate and Diacylglycerol.
Diacylglycerol activates PRKCA.
PRKCA activates PLA2G4A group (PLA2G4A, PLA2G4D, PLA2G4E, 100085563 [PLA2G4], 100086190 [PLA2G4], 100086783 [PLA2G4]), PLD1 and MAPK1.
D-myo-Inositol 1,4,5-trisphosphate activates 100681668 [ITPR1].
HOMER1/HOMER2 binds 100681668 [ITPR1].
PPP3CC group (PPP3CC, PPP3CA, PPP3CB, CHP1, PPP3R1, 100080461 [PPP3C], 100084594 [PPP3C]) activates GRM1/GRM5.
L-Glutamate activates GRM5, GRM3, GRM4/GRM8, GRM2/GRM3, GRIK2 group (GRIK2, GRIK3, GRIK4, GRIK5), GRIA1 group (GRIA1, GRIA2, GRIA3, GRIA4), GRIN1 group, GRM1/GRM5, GRM4 group (GRM4, GRM6, GRM8, GRM7) and GRM7/GRM8.
GRM2/GRM3 activates GNAI1 group and GRK2/GRK3.
GRM4/GRM8 activates GNAI1 group.
GRM2/GRM3 activates GNAI1/GNAI3/100074566 [GNAO].
GNAI1/GNAI3/100074566 [GNAO] inhibits ADCY2 group.
GRM7/GRM8 activates GNAI1/GNAI3/100074566 [GNAO].
GRM4 group activates GNAI1/GNAI3/100074566 [GNAO].
Calcium cation activates PRKCA.

## Genes
SLC38A2 (100074665): sodium-coupled neutral amino acid transporter 2-like [K14207]
GLS (100088607): glutaminase kidney isoform [K01425; EC 3.5.1.2]
SLC17A6 (100680547): vesicular glutamate transporter 2-like [K12302]
SLC17A8 (100073458): solute carrier family 17 (sodium-dependent inorganic phosphate cotransporter), member 8 [K12302]
GRIK2 (100074816): glutamate receptor, ionotropic, kainate 5 [K05202]
GRIK3 (100079114): glutamate receptor [K05203]
GRIK4 (100073796): glutamate receptor, ionotropic, kainate 4 [K05204]
GRIK5 (100078258): glutamate receptor [K05205]
GRIA1 (100075295): glutamate receptor, ionotropic, AMPA 1 [K05197]
GRIA2 (100079654): glutamate receptor, ionotropic, AMPA 2 [K05198]
GRIA3 (100079680): glutamate receptor, ionotropic, AMPA 3 [K05199]
GRIA4 (100078422): glutamate receptor, ionotropic, AMPA 4 [K05200]
GRIN1 (100082705): glutamate [NMDA] receptor subunit zeta-1-like [K05208]
GRIN2A (100074436): glutamate [NMDA] receptor subunit epsilon-1-like [K05209]
GRIN2B (100090612): glutamate [NMDA] receptor subunit epsilon-2-like [K05210]
GRIN3A (100080844): glutamate receptor, ionotropic, N-methyl-D-aspartate 3A [K05213]
PPP3CC (100087467): protein phosphatase 3, catalytic subunit, gamma isozyme [K04348; EC 3.1.3.16]
100080461: calcineurin subunit A-like [K04348; EC 3.1.3.16]
100084594: calcineurin subunit A-like [K04348; EC 3.1.3.16]
PPP3CA (100083890): protein phosphatase 3, catalytic subunit, alpha isozyme [K04348; EC 3.1.3.16]
PPP3CB (100073776): protein phosphatase 3, catalytic subunit, beta isozyme [K04348; EC 3.1.3.16]
CHP1 (100091649): calcium-binding protein p22-like [K06268]
PPP3R1 (100083665): calcineurin subunit B type 1-like [K06268]
SHANK3 (100092200): SH3 and multiple ankyrin repeat domains protein 3-like [K15009]
SHANK2 (100075922): SH3 and multiple ankyrin repeat domains 2 [K15009]
TRPC1 (100073725): transient receptor potential cation channel, subfamily C, member 1 [K04964]
GRM1 (100075372): glutamate receptor, metabotropic 1 [K04603]
GRM5 (100080549): metabotropic glutamate receptor 5-like [K04604]
HOMER1 (100087989): homer protein homolog 1-like [K15010]
HOMER2 (100089555): homer protein homolog 2-like [K15010]
100080718: guanine nucleotide-binding protein G(q) subunit alpha-like [K04634]
100080691: guanine nucleotide-binding protein G(q) subunit alpha-like [K04634]
PLCB1 (100078508): 1-phosphatidylinositol-4 [K05858; EC 3.1.4.11]
PRKCA (100079107): protein kinase C alpha type-like [K02677; EC 2.7.11.13]
100681668: inositol 1 [K04958]
PLA2G4A (100086135): cytosolic phospholipase A2-like [K16342; EC 3.1.1.4]
100085563: cytosolic phospholipase A2 gamma-like [K16342; EC 3.1.1.4]
PLA2G4D (100088466): cytosolic phospholipase A2 delta-like [K16342; EC 3.1.1.4]
100086190: cytosolic phospholipase A2 epsilon-like [K16342; EC 3.1.1.4]
PLA2G4E (100088450): cytosolic phospholipase A2 epsilon-like [K16342; EC 3.1.1.4]
100086783: cytosolic phospholipase A2 gamma-like [K16342; EC 3.1.1.4]
PLD1 (100083157): phospholipase D1-like [K01115; EC 3.1.4.4]
MAPK1 (100085480): mitogen-activated protein kinase 1-like [K04371; EC 2.7.11.24]
GNAS (100080392): guanine nucleotide-binding protein G(s) subunit alpha-like [K04632]
ADCY2 (100089708): adenylate cyclase 2 (brain) [K08042; EC 4.6.1.1]
ADCY3 (100085901): adenylate cyclase 3 [K08043; EC 4.6.1.1]
ADCY6 (100081118): adenylate cyclase type 6-like [K08046; EC 4.6.1.1]
ADCY7 (100076221): adenylate cyclase type 7-like [K08047; EC 4.6.1.1]
ADCY8 (100077908): adenylate cyclase 8 (brain) [K08048; EC 4.6.1.1]
ADCY9 (100080569): adenylate cyclase type 9-like [K08049; EC 4.6.1.1]
PRKACB (100078846): cAMP-dependent protein kinase catalytic subunit alpha-like [K04345; EC 2.7.11.11]
PRKACA (100088079): cAMP-dependent protein kinase catalytic subunit alpha-like [K04345; EC 2.7.11.11]
PRKX (100083943): serine/threonine-protein kinase PRKX-like [K04345; EC 2.7.11.11]
GRM2 (100089261): glutamate receptor, metabotropic 2 [K04605]
GRM3 (100085098): metabotropic glutamate receptor 3-like [K04605, K04606]
GRM4 (100091057): metabotropic glutamate receptor 4-like [K04607]
GRM6 (100092360): glutamate receptor, metabotropic 6 [K04608]
GRM8 (100077390): glutamate receptor, metabotropic 8 [K04608, K04610]
GRM7 (100086700): metabotropic glutamate receptor 7-like [K04608, K04609]
GNAI1 (100075665): guanine nucleotide-binding protein G(i) subunit alpha-1-like [K04630]
GNAI3 (100089995): guanine nucleotide-binding protein G(k) subunit alpha-like [K04630]
100074566: guanine nucleotide-binding protein G(o) subunit alpha-like [K04534]
GNB1 (100077049): guanine nucleotide binding protein (G protein), beta polypeptide 1 [K04536]
GNB3 (100090311): guanine nucleotide-binding protein G(I)/G(S)/G(T) subunit beta-3-like [K07825]
GNB4 (100073829): guanine nucleotide binding protein (G protein), beta polypeptide 4 [K04538]
100087037: guanine nucleotide-binding protein subunit beta-5-like [K04539]
GNB5 (100081114): guanine nucleotide-binding protein subunit beta-5-like [K04539]
GNG2 (100084993): guanine nucleotide-binding protein G(I)/G(S)/G(O) subunit gamma-2-like [K07826]
GNG3 (100082845): guanine nucleotide-binding protein G(I)/G(S)/G(O) subunit gamma-3-like [K04540]
GNG5 (100092247): guanine nucleotide-binding protein G(I)/G(S)/G(O) subunit gamma-5-like [K04542]
GNG7 (100076953): guanine nucleotide-binding protein G(I)/G(S)/G(O) subunit gamma-7-like [K04543]
GNG10 (100081252): guanine nucleotide binding protein (G protein), gamma 10 [K04545]
GNG14 (100078907): guanine nucleotide-binding protein G(I)/G(S)/G(O) subunit gamma-12-like [K04347]
GNG12 (100081920): guanine nucleotide-binding protein G(I)/G(S)/G(O) subunit gamma-12-like [K04347]
GNG13 (100085219): guanine nucleotide-binding protein G(I)/G(S)/G(O) subunit gamma-13-like [K04547]
GNGT1 (100077961): guanine nucleotide-binding protein G(T) subunit gamma-T1-like [K04548]
GRK2 (100090102): beta-adrenergic receptor kinase 1-like [K00910; EC 2.7.11.15]
GRK3 (100078284): beta-adrenergic receptor kinase 2-like [K00910; EC 2.7.11.15]
KCNJ3 (100081077): potassium inwardly-rectifying channel, subfamily J, member 3 [K04997]
CACNA1A (100078981): voltage-dependent P/Q-type calcium channel subunit alpha-1A-like [K04344]
SLC1A2 (100076652): excitatory amino acid transporter 2-like [K05613]
SLC1A7 (100074539): excitatory amino acid transporter 5-like [K05618]
SLC1A1 (100073939): solute carrier family 1 (neuronal/epithelial high affinity glutamate transporter, system Xag), member 1 [K05612]
GLUL (100081935): glutamine synthetase-like [K01915; EC 6.3.1.2]
SLC38A3 (100077697): solute carrier family 38, member 3 [K13576]
